Histidine metabolism in Parabacteroides sp D13
Subsystem of AGORA2 Parabacteroides sp D13, a genome-scale metabolic model of Parabacteroides sp D13, version 2.01. It holds 14 reactions and 12 genes.
Reactions are grouped by the subsystem they have in other AGORA2 strains.

1. ATP phosphoribosyltransferase, EC 2.4.2.17
   ATP + 5-Phospho-alpha-D-ribose 1-diphosphate → Diphosphate + 1-(5-Phosphoribosyl)-ATP  (cytoplasm)
   Genes: 563193.3.1616_1.peg

2. phosphoribosyl-ATP pyrophosphatase, EC 3.6.1.31
   Water + 1-(5-Phosphoribosyl)-ATP → proton + Diphosphate + 1-(5-Phosphoribosyl)-AMP  (cytoplasm)
   Genes: 563193.3.3147_5_4.peg

3. phosphoribosyl-AMP cyclohydrolase, EC 3.5.4.19
   Water + 1-(5-Phosphoribosyl)-AMP → 1-(5-Phosphoribosyl)-5-[(5-phosphoribosylamino)methylideneamino]imidazole-4-carboxamide  (cytoplasm)
   Genes: 563193.3.3147_5_4.peg

4. 1-(5-phosphoribosyl)-5-[(5-phosphoribosylamino)methylideneamino)imidazole-4-carboxamide isomerase, EC 5.3.1.16
   1-(5-Phosphoribosyl)-5-[(5-phosphoribosylamino)methylideneamino]imidazole-4-carboxamide ⇌ 5-[(5-phospho-1-deoxyribulos-1-ylamino)methylideneamino]-1-(5-phosphoribosyl)imidazole-4-carboxamide  (cytoplasm)
   Genes: 563193.3.3149_6.peg

5. Imidazole-glycerol-3-phosphate synthase, EC 2.4.2.-
   L-glutamine + 5-[(5-phospho-1-deoxyribulos-1-ylamino)methylideneamino]-1-(5-phosphoribosyl)imidazole-4-carboxamide → 5-Amino-1-(5-Phospho-D-ribosyl)imidazole-4-carboxamide + D-erythro-1-(Imidazol-4-yl)glycerol 3-phosphate + L-glutamate + proton  (cytoplasm)
   Genes: 563193.3.3150_7.peg

6. imidazoleglycerol-phosphate dehydratase, EC 4.2.1.19
   D-erythro-1-(Imidazol-4-yl)glycerol 3-phosphate → Water + 3-(Imidazol-4-yl)-2-oxopropyl phosphate  (cytoplasm)
   Genes: 563193.3.1619_11_8.peg

7. Histidinol-phosphate aminotransferase (EC 2.6.1.9)
   2-Oxoglutarate + L-Histidinol phosphate ⇌ L-glutamate + 3-(Imidazol-4-yl)-2-oxopropyl phosphate  (cytoplasm)
   Genes: 563193.3.1618_9.peg

8. histidinol-phosphatase, EC 3.1.3.15
   Water + L-Histidinol phosphate → L-Histidinol + hydrogenphosphate  (cytoplasm)
   Genes: 563193.3.1619_11_8.peg or 563193.3.1963_11.peg

9. histidinol dehydrogenase, EC 1.1.1.23
   Water + L-Histidinol + 2 Nicotinamide adenine dinucleotide → 3 proton + L-histidine + 2 Nicotinamide adenine dinucleotide - reduced  (cytoplasm)
   Genes: 563193.3.1617_15.peg

10. Histidase, EC 4.3.1.3
   L-histidine → Ammonium + Urocanate  (cytoplasm)
   Genes: 563193.3.peg.496

11. Urocanase, EC 4.2.1.49
   Water + Urocanate → 4-Imidazolone-5-propanoate  (cytoplasm)
   Genes: 563193.3.peg.492

12. Imidazolonepropionase, EC 3.5.2.7
   4-Imidazolone-5-propanoate + Water → N-Formimidoyl-L-glutamate + proton  (cytoplasm)
   Genes: 563193.3.peg.494

13. L-histidinol:NAD+ oxidoreductase
   L-Histidinol + Nicotinamide adenine dinucleotide ⇌ proton + L-Histidinal + Nicotinamide adenine dinucleotide - reduced  (cytoplasm)
   Genes: 563193.3.peg.1617

14. L-histidinal:NAD+ oxidoreductase
   Water + L-Histidinal + Nicotinamide adenine dinucleotide → 2 proton + L-histidine + Nicotinamide adenine dinucleotide - reduced  (cytoplasm)
   Genes: 563193.3.peg.1617